Other glycan degradation - Actinomadura citrea
KEGG pathway acir00511
Organism: Actinomadura citrea (Prokaryotes > Bacteria > Actinomycetota > Actinomadura)
Genes are placed on KEGG's reference pathway by orthology. The organism may not use every step.
Class: Metabolism > Glycan biosynthesis and metabolism

Genes
  OG979_01055: glycoside hydrolase [K01186; EC 3.2.1.18]
  OG979_34360: alpha-mannosidase [K01191; EC 3.2.1.24]
  OG979_21005: beta-N-acetylhexosaminidase [K12373; EC 3.2.1.52]
  OG979_28625: beta-N-acetylhexosaminidase [K12373; EC 3.2.1.52]
